One subsystem of AGORA2 Escherichia sp 4 1 40B, a genome-scale metabolic model of Escherichia sp 4 1 40B, version 2.01: 14 reactions and 8 genes.

1. 1-deoxy-D-xylulose 5-phosphate synthase, EC 4.1.3.37
   Glyceraldehyde 3-phosphate + proton + Pyruvate -> Carbon dioxide + 1-deoxy-D-xylulose 5-phosphate  (cytosol)
   Genes: 457401.3.2247.peg

2. 1-deoxy-D-xylulose reductoisomerase, reversible, EC 1.1.1.267
   1-deoxy-D-xylulose 5-phosphate + proton + Nicotinamide adenine dinucleotide phosphate - reduced <-> 2-C-methyl-D-erythritol 4-phosphate + Nicotinamide adenine dinucleotide phosphate  (cytosol)
   Genes: 457401.3.peg.3678

3. 2-C-methyl-D-erythritol 4-phosphate cytidylyltransferase, EC 2.7.7.60
   2-C-methyl-D-erythritol 4-phosphate + CTP + proton -> 4-(cytidine 5-diphospho)-2-C-methyl-D-erythritol + Diphosphate  (cytosol)
   Genes: 457401.3.peg.2795

4. 4-(cytidine 5-diphospho)-2-C-methyl-D-erythritol kinase, EC 2.7.1.148
   4-(cytidine 5-diphospho)-2-C-methyl-D-erythritol + ATP -> 2-phospho-4-(cytidine 5-diphospho)-2-C-methyl-D-erythritol + ADP + proton  (cytosol)
   Genes: 457401.3.peg.1000

5. 2-C-methyl-D-erythritol 2,4-cyclodiphosphate synthase, EC 4.6.1.12
   2-phospho-4-(cytidine 5-diphospho)-2-C-methyl-D-erythritol -> 2-C-methyl-D-erythritol 2,4-cyclodiphosphate + CMP  (cytosol)
   Genes: 457401.3.peg.2796

6. 2C-methyl-D-erythritol 2,4 cyclodiphosphate dehydratase, EC 1.17.7.1
   2-C-methyl-D-erythritol 2,4-cyclodiphosphate + Nicotinamide adenine dinucleotide - reduced -> 1-hydroxy-2-methyl-2-(E)-butenyl 4-diphosphate + Water + Nicotinamide adenine dinucleotide  (cytosol)
   Genes: 457401.3.peg.882

7. 1-hydroxy-2-methyl-2-(E)-butenyl 4-diphosphate reductase (dmpp), EC 1.17.1.2
   1-hydroxy-2-methyl-2-(E)-butenyl 4-diphosphate + proton + Nicotinamide adenine dinucleotide - reduced -> Dimethylallyl diphosphate + Water + Nicotinamide adenine dinucleotide  (cytosol)
   Genes: 457401.3.peg.3528

8. 4-hydroxy-3-methylbut-2-enyl diphosphate reductase (NADP), reversible, EC 1.17.1.2
   1-hydroxy-2-methyl-2-(E)-butenyl 4-diphosphate + proton + Nicotinamide adenine dinucleotide phosphate - reduced <-> Dimethylallyl diphosphate + Water + Nicotinamide adenine dinucleotide phosphate  (cytosol)
   Genes: 457401.3.peg.3528

9. 1-hydroxy-2-methyl-2-(E)-butenyl 4-diphosphate reductase (ipdp), EC 1.17.1.2
   1-hydroxy-2-methyl-2-(E)-butenyl 4-diphosphate + proton + Nicotinamide adenine dinucleotide - reduced -> Water + Isopentenyl diphosphate + Nicotinamide adenine dinucleotide  (cytosol)
   Genes: 457401.3.peg.3528

10. geranylgeranyltranstransferase, EC 2.5.1.81
   2-trans,6-trans,10-trans-geranylgeranyl diphosphate(3-) + Isopentenyl diphosphate -> all-trans-Pentaprenyl diphosphate + Diphosphate  (cytosol)
   Genes: 457401.3.peg.2999

11. trans-pentaprenyltranstransferase, EC 2.5.1.90
   Isopentenyl diphosphate + all-trans-Pentaprenyl diphosphate -> all-trans-Hexaprenyl diphosphate + Diphosphate  (cytosol)
   Genes: 457401.3.peg.2999

12. trans-hexaprenyltranstransferase, EC 2.5.1.30
   all-trans-Hexaprenyl diphosphate + Isopentenyl diphosphate -> all-trans-Heptaprenyl diphosphate + Diphosphate  (cytosol)
   Genes: 457401.3.peg.2999

13. all-trans-Heptaprenyltransferase, EC 2.5.1.90
   all-trans-Heptaprenyl diphosphate + Isopentenyl diphosphate -> all-trans-Octaprenyl diphosphate + Diphosphate  (cytosol)
   Genes: 457401.3.peg.2999

14. isopentenyl-diphosphateNAD(P)+ oxidoreductase, EC 1.17.1.2
   1-hydroxy-2-methyl-2-(E)-butenyl 4-diphosphate + proton + Nicotinamide adenine dinucleotide phosphate - reduced -> Water + Isopentenyl diphosphate + Nicotinamide adenine dinucleotide phosphate  (cytosol)
   Genes: 457401.3.peg.3528

Genes: 457401.3.peg.1000, 457401.3.peg.3528, 457401.3.peg.3678, 457401.3.2247.peg, 457401.3.peg.2999, 457401.3.peg.882, 457401.3.peg.2796, 457401.3.peg.2795

Subsystem: Terpenoid backbone biosynthesis